Cytoskeleton organisation > microfilament network > actin-membrane compartment interaction
Secale cereale, MapMan bin assignment (PLAZA 5.0)

Identifier: 20.2.5
Parent bin: Cytoskeleton organisation > microfilament network
Child terms with annotated genes: Cytoskeleton organisation > microfilament network > actin-membrane compartment interaction > NET-type actin-membrane nexus protein families (16)

Cytoskeleton organisation > microfilament network > actin-membrane compartment interaction > NET-type actin-membrane nexus protein families (16):
GWHGASIY013562, GWHGASIY013563, GWHGASIY001468, GWHGASIY013557, GWHGASIY001461, GWHGASIY028121, GWHGASIY000566, GWHGASIY024534, GWHGASIY006085, GWHGASIY003800, GWHGASIY012318, GWHGASIY005730, GWHGASIY006674, GWHGASIY037838, GWHGASIY012317, GWHGASIY039101
